Hopanoid biosynthesis in Paenibacillus taihuensis

Class: Secondary metabolite biosynthesis. Proteins placed by automatic annotation (unreviewed entries).

Other members. Genes: A8990_10871 (A0A3D9S6G6)
